Organism: Hymenolepis diminuta. Proteins placed by automatic annotation (unreviewed entries).

Member: very-long-chain (3R)-3-hydroxyacyl-CoA dehydratase (EC 4.2.1.134). Genes: WMSIL1_LOCUS1509 (A0A564Y078), WMSIL1_LOCUS3569 (A0A564Y7L2)
  a very-long-chain (3R)-3-hydroxyacyl-CoA = a very-long-chain (2E)-enoyl-CoA + H2O [RHEA:45812]
Other members. Genes: WMSIL1_LOCUS2824 (A0A0R3SNF3)

Pathway: fatty acid biosynthesis (lipid metabolism) in Hymenolepis diminuta.
